Mismatch repair - Chryseobacterium glaciei
KEGG pathway chh03430
Organism: Chryseobacterium glaciei (Prokaryotes > Bacteria > Bacteroidota > Chryseobacterium)
Derived from the reference map by orthology, which does not show that the pathway is active here.
Class: Genetic Information Processing > Replication and repair

Genes:
A0O34_08935: DNA mismatch repair protein MutS [K03555]
A0O34_15435: DNA mismatch repair protein MutS [K07456]
A0O34_09650: DNA mismatch repair protein MutL [K03572]
A0O34_03880: ATP-dependent DNA helicase [K03657; EC 5.6.2.4]
A0O34_12000: hypothetical protein [K03657; EC 5.6.2.4]
A0O34_06575: single-stranded-DNA-specific exonuclease RecJ [K07462; EC 3.1.-.-]
A0O34_18330: single-stranded DNA-binding protein [K03111]
A0O34_21465: single-stranded DNA-binding protein [K03111]
A0O34_07025: single-stranded DNA-binding protein [K03111]
A0O34_09580: hypothetical protein [K03111]
A0O34_02285: DNA polymerase III subunit alpha [K02337; EC 2.7.7.7]
A0O34_17030: DNA polymerase III subunit beta [K02338; EC 2.7.7.7]
A0O34_20700: DNA polymerase III subunit gamma/tau [K02343; EC 2.7.7.7]
A0O34_00740: DNA polymerase III subunit delta [K02340; EC 2.7.7.7]
A0O34_15690: DNA polymerase III subunit delta' [K02341; EC 2.7.7.7]
A0O34_18485: DNA polymerase III subunit epsilon [K02342; EC 2.7.7.7]
A0O34_10065: DNA polymerase III subunit epsilon [K02342; EC 2.7.7.7]
A0O34_13505: DNA polymerase III subunit epsilon [K02342; EC 2.7.7.7]
A0O34_03405: DNA ligase (NAD(+)) LigA [K01972; EC 6.5.1.2]
A0O34_10640: DNA methyltransferase [K06223; EC 2.1.1.72]
